Hexose metabolism in Etheostoma spectabile

Class: Carbohydrate metabolism. Proteins placed by automatic annotation (unreviewed entries).

Member: aldose 1-epimerase (EC 5.1.3.3). Genes: FQN60_010637 (A0A5J5CBI7)
  alpha-D-glucose = beta-D-glucose [RHEA:10264]
  alpha-D-galactose = beta-D-galactose [RHEA:28675]
Member: hexokinase (EC 2.7.1.1); glucokinase (EC 2.7.1.2). Genes: FQN60_016772 (A0A5J5CFZ0), FQN60_018105 (A0A5J5DHG1), FQN60_018400 (A0A5J5DHW5), FQN60_010813 (A0A5J5DQG7), FQN60_010812 (A0A5J5DQK9)
  D-glucose + ATP = D-glucose 6-phosphate + ADP + H(+) [RHEA:17825]
  a D-hexose + ATP = a D-hexose 6-phosphate + ADP + H(+) [RHEA:22740]
